Clusters of the STRING functional association network
Organism: Vibrio natriegens
Each line gives the genes, then the name.

ANQ21303.1, ANQ21377.1, ANQ21378.1, azoR, ANQ21702.1, ANQ23401.1, ANQ23402.1, ANQ23403.1, ANQ23404.1, ANQ23405.1, ANQ23663.1, ANQ24255.1, ANQ24256.1, ANQ24257.1, ANQ24258.1, ANQ24304.1, ANQ24305.1 -> Mixed, incl. DNA dealkylation, and Pirin
ANQ21303.1, ANQ21377.1, ANQ21378.1, azoR, ANQ23401.1, ANQ23402.1, ANQ23403.1, ANQ23404.1, ANQ23405.1, ANQ23663.1, ANQ24304.1, ANQ24305.1 -> Mixed, incl. DNA dealkylation, and Pirin
ANQ21303.1, ANQ23401.1, ANQ23402.1, ANQ23403.1, ANQ23404.1, ANQ23405.1 -> DNA dealkylation, and Pirin
ANQ22023.1, ANQ22024.1, ANQ22025.1, ANQ22026.1, ANQ22027.1 -> Transglutaminase-like, and Domain of unknown function DUF403
ANQ23094.1, ANQ21229.1, ANQ21230.1, ANQ21756.1, ANQ23191.1, ANQ23192.1, ANQ23193.1, ANQ23194.1, ANQ23195.1, ANQ23196.1, ANQ23197.1, ANQ23198.1, ANQ23199.1, ANQ24845.1, ANQ23200.1, ANQ23201.1, ANQ23202.1, ANQ23203.1, ANQ23204.1, ANQ23205.1, ANQ23206.1, ANQ23207.1, ANQ23208.1, ANQ24288.1, ANQ24704.1, ANQ24705.1, ANQ24706.1 -> Mixed, incl. Helix-turn-helix XRE-family like proteins, and HipA N-terminal domain
ANQ23191.1, ANQ23192.1, ANQ23193.1, ANQ23194.1, ANQ23195.1, ANQ23196.1, ANQ23197.1, ANQ23198.1, ANQ24845.1, ANQ23200.1, ANQ23201.1, ANQ23202.1, ANQ23203.1, ANQ23204.1, ANQ23205.1, ANQ23206.1, ANQ23207.1, ANQ23208.1 -> Mostly uncharacterized, incl. Regulation of helicase activity, and Peptidase S24-like
ANQ23191.1, ANQ23192.1, ANQ23193.1, ANQ23194.1, ANQ23195.1, ANQ23196.1 -> Mixed, incl. HNH nucleases, and Primosome complex
ANQ23201.1, ANQ23202.1, ANQ23203.1, ANQ23204.1, ANQ23205.1, ANQ23206.1, ANQ23207.1, ANQ23208.1 -> Mixed, incl. Regulation of helicase activity, and Viral process
ANQ23094.1, ANQ21756.1, ANQ23199.1, ANQ24288.1, ANQ24704.1 -> HipA N-terminal domain, and Cupin 2, conserved barrel
rnfA, rnfB, rnfC, rnfD, rnfG, rnfE, ANQ22399.1, ANQ22400.1, ANQ22401.1, ANQ22402.1, ANQ22403.1, ANQ22404.1, ANQ22405.1, nqrF, nqrE, nqrD, nqrC, nqrB, nqrA, ANQ23559.1, ANQ23560.1, ANQ23561.1, ANQ23562.1, ANQ23563.1, rnfA-2, ANQ24041.1, rnfC-2, rnfD-2, rnfG-2, rnfE-2, ANQ24046.1, ANQ24082.1, ANQ24107.1, ANQ24108.1, ANQ24109.1 -> Translocase, and Protein flavinylation
rnfA, rnfB, rnfC, rnfD, rnfG, rnfE, ANQ22399.1, ANQ22400.1, ANQ22401.1, ANQ22402.1, ANQ22403.1, ANQ22404.1, ANQ22405.1, nqrF, nqrE, nqrD, nqrC, nqrB, nqrA, rnfA-2, ANQ24041.1, rnfC-2, rnfD-2, rnfG-2, rnfE-2, ANQ24046.1, ANQ24082.1 -> Translocase, and Protein flavinylation
rnfA, rnfB, rnfC, rnfD, rnfG, rnfE, ANQ22404.1, ANQ22405.1, nqrF, nqrE, nqrD, nqrC, nqrB, nqrA, rnfA-2, ANQ24041.1, rnfC-2, rnfD-2, rnfG-2, rnfE-2, ANQ24046.1 -> Translocase
rnfA, rnfB, rnfC, rnfD, rnfG, rnfE, rnfA-2, ANQ24041.1, rnfC-2, rnfD-2, rnfG-2, rnfE-2, ANQ24046.1 -> Mixed, incl. Rnf-Nqr subunit, membrane protein, and 4Fe-4S domain
rnfA-2, ANQ24041.1, rnfC-2, rnfD-2, rnfG-2, rnfE-2 -> Mixed, incl. Rnf-Nqr subunit, membrane protein, and 4Fe-4S domain
rnfA, rnfB, rnfC, rnfD, rnfG, rnfE -> Mixed, incl. Rnf-Nqr subunit, membrane protein, and 4Fe-4S domain
nqrE, nqrD, nqrC, nqrB, nqrA -> Oxidoreductase activity, acting on NAD(P)H, quinone or similar compound as acceptor
ANQ22399.1, ANQ22400.1, ANQ22401.1, ANQ22402.1, ANQ22403.1 -> Mixed, incl. Betaine-homocysteine S-methyltransferase activity, and DNA integration
ANQ23559.1, ANQ23560.1, ANQ23561.1, ANQ23562.1, ANQ23563.1 -> Mixed, incl. Sigma-70, region 4, and (Na+)-NQR maturation NqrM
ANQ20189.1, ANQ20224.1, ANQ20225.1, ANQ21023.1, ANQ23102.1, ANQ21209.1, ANQ21210.1, ANQ21211.1, ANQ21212.1, ANQ21213.1, ANQ21214.1, ANQ21239.1, ANQ22181.1, ANQ23359.1, ANQ23435.1, ANQ23436.1, ANQ23634.1, ANQ23684.1, ANQ23698.1, ANQ24880.1, ANQ23699.1, ANQ23865.1, ANQ24930.1, ANQ24728.1, ANQ24931.1, ANQ24729.1, ANQ24730.1, ANQ24932.1, ANQ24731.1, ANQ24933.1, ANQ24732.1, ANQ24733.1, ANQ24734.1, ANQ24735.1, ANQ24736.1, ANQ24934.1 -> Mixed, incl. AsnC-type HTH domain, and EamA-like transporter family
ANQ20189.1, ANQ20224.1, ANQ20225.1, ANQ21023.1, ANQ21239.1, ANQ22181.1, ANQ23359.1, ANQ23435.1, ANQ23436.1, ANQ23634.1, ANQ23684.1, ANQ23698.1, ANQ24880.1, ANQ23699.1, ANQ23865.1, ANQ24930.1, ANQ24728.1, ANQ24931.1, ANQ24729.1, ANQ24730.1, ANQ24932.1, ANQ24731.1, ANQ24933.1, ANQ24732.1, ANQ24733.1, ANQ24734.1, ANQ24735.1, ANQ24736.1, ANQ24934.1 -> Mixed, incl. AsnC-type HTH domain, and Type III secretion system flagellar brake protein YcgR, PilZN domain
ANQ20189.1, ANQ20224.1, ANQ20225.1, ANQ21023.1, ANQ21239.1, ANQ22181.1, ANQ23359.1, ANQ23435.1, ANQ23436.1, ANQ23634.1, ANQ23684.1, ANQ23865.1 -> AsnC-type HTH domain
ANQ20189.1, ANQ21023.1, ANQ21239.1, ANQ22181.1, ANQ23634.1, ANQ23684.1, ANQ23865.1 -> AsnC-type HTH domain
ANQ24931.1, ANQ24729.1, ANQ24730.1, ANQ24932.1, ANQ24731.1, ANQ24933.1, ANQ24732.1, ANQ24733.1, ANQ24734.1, ANQ24735.1, ANQ24736.1, ANQ24934.1 -> Mostly uncharacterized, incl. Prokaryotic transglycosylase, active site, and Outer membrane-bounded periplasmic space
ANQ24732.1, ANQ24733.1, ANQ24734.1, ANQ24735.1, ANQ24736.1 -> Signal
ANQ20165.1, ANQ20978.1, ANQ20979.1, ANQ20980.1, ANQ20981.1, nhaP2, ANQ23006.1, smg, def, fmt, TrkA, ANQ23014.1, ANQ23015.1 -> Mixed, incl. Potassium ion transmembrane transport, and DNA topoisomerase, type IA, zn finger
ANQ20165.1, ANQ23006.1, smg, def, fmt, TrkA, ANQ23014.1, ANQ23015.1 -> Mixed, incl. Potassium transport, and DNA topoisomerase, type IA, zn finger
ANQ21209.1, ANQ21210.1, ANQ21211.1, ANQ21212.1, ANQ21213.1, ANQ21214.1 -> Mostly uncharacterized, incl. Phage integrase SAM-like domain
ANQ20209.1, ANQ20210.1, ANQ20211.1, ANQ20212.1, ANQ20762.1, ANQ21420.1, ANQ21510.1, ANQ21511.1, ANQ21513.1, ANQ21514.1, ANQ21515.1, ANQ21516.1, ANQ21517.1, ANQ21518.1, ANQ21519.1, BA893_07500, ANQ21521.1, ANQ21522.1, ANQ21523.1, ANQ21524.1, ANQ21525.1, ANQ21526.1, ANQ21527.1, ANQ21528.1, BA893_09035, ANQ21806.1, ANQ22128.1, ANQ22129.1, ANQ22130.1, ANQ22131.1, ANQ22132.1, ANQ22133.1, ANQ22134.1, ANQ22135.1, ANQ22136.1, ANQ22137.1, ANQ22138.1, ANQ22139.1, ANQ22140.1, ANQ22141.1, ANQ22142.1, ANQ22143.1, ANQ22144.1, ANQ22145.1, ANQ22146.1, ANQ22147.1, ANQ22148.1, ANQ23154.1, ANQ22149.1, ANQ22150.1, ANQ22151.1, ANQ22153.1, ANQ22157.1, ANQ23838.1, ANQ24318.1, ANQ24319.1 -> Mostly uncharacterized, incl. Viral life cycle, and DNA integration
ANQ20762.1, ANQ21525.1, ANQ22128.1, ANQ22129.1, ANQ22130.1, ANQ22131.1, ANQ22132.1, ANQ22133.1, ANQ22134.1, ANQ22135.1, ANQ22136.1, ANQ22137.1, ANQ22138.1, ANQ22139.1, ANQ22140.1, ANQ22141.1, ANQ22142.1, ANQ22143.1, ANQ22144.1, ANQ22145.1, ANQ22146.1, ANQ22147.1, ANQ22148.1, ANQ23154.1, ANQ22149.1, ANQ22150.1, ANQ22151.1, ANQ22153.1, ANQ22157.1, ANQ23838.1 -> Mostly uncharacterized, incl. Viral capsid assembly, and Prokaryotic dksA/traR C4-type zinc finger
ANQ20762.1, ANQ21525.1, ANQ22132.1, ANQ22133.1, ANQ22134.1, ANQ22135.1, ANQ22136.1, ANQ22137.1, ANQ22138.1, ANQ22139.1, ANQ22140.1, ANQ22141.1, ANQ22142.1, ANQ22143.1, ANQ22144.1, ANQ22145.1, ANQ22146.1, ANQ22147.1, ANQ22148.1, ANQ23154.1, ANQ22149.1, ANQ22150.1, ANQ22153.1, ANQ22157.1, ANQ23838.1 -> Mixed, incl. Viral capsid assembly, and Prokaryotic dksA/traR C4-type zinc finger
ANQ20762.1, ANQ21525.1, ANQ22132.1, ANQ22133.1, ANQ22134.1, ANQ22135.1, ANQ22136.1, ANQ22141.1, ANQ22146.1, ANQ22147.1, ANQ22148.1, ANQ23154.1, ANQ22149.1, ANQ22150.1, ANQ22153.1, ANQ22157.1, ANQ23838.1 -> Mixed, incl. Viral capsid assembly, and Prokaryotic dksA/traR C4-type zinc finger
ANQ20762.1, ANQ22141.1, ANQ22146.1, ANQ22147.1, ANQ22148.1, ANQ23154.1, ANQ22149.1, ANQ22150.1, ANQ22153.1, ANQ22157.1 -> Mixed, incl. Viral capsid assembly, and Prokaryotic dksA/traR C4-type zinc finger
ANQ22147.1, ANQ22148.1, ANQ23154.1, ANQ22149.1, ANQ22150.1 -> Viral capsid assembly
ANQ21525.1, ANQ22132.1, ANQ22133.1, ANQ22134.1, ANQ22135.1, ANQ22136.1 -> Mostly uncharacterized, incl. Adhesion of symbiont to host
ANQ22137.1, ANQ22138.1, ANQ22139.1, ANQ22140.1, ANQ22142.1, ANQ22143.1 -> Mostly uncharacterized, incl. Lipopolysaccharide biosynthetic process
ANQ20209.1, ANQ20210.1, ANQ20211.1, ANQ20212.1, ANQ21420.1, ANQ21510.1, ANQ21511.1, ANQ21513.1, ANQ21514.1, ANQ21515.1, ANQ21516.1, ANQ21517.1, ANQ21518.1, ANQ21519.1, BA893_07500, ANQ21521.1, ANQ21522.1, ANQ21523.1, ANQ21524.1, ANQ21526.1, ANQ21527.1, ANQ21528.1, ANQ24318.1, ANQ24319.1 -> Mostly uncharacterized, incl. Bacteriophage T4, Gp19, tail tube, and tryptophan-tRNA ligase activity
ANQ21420.1, ANQ21510.1, ANQ21511.1, ANQ21513.1, ANQ21514.1, ANQ21515.1, ANQ21516.1, ANQ21517.1, ANQ21518.1, ANQ21519.1, BA893_07500, ANQ21521.1, ANQ21522.1, ANQ21523.1, ANQ21524.1, ANQ21526.1, ANQ24318.1, ANQ24319.1 -> Mostly uncharacterized, incl. Bacteriophage T4, Gp19, tail tube, and tryptophan-tRNA ligase activity
ANQ21513.1, ANQ21514.1, ANQ21515.1, ANQ21516.1, ANQ21517.1, ANQ21518.1, ANQ21519.1, BA893_07500, ANQ21522.1, ANQ21523.1, ANQ21524.1, ANQ21526.1 -> Mixed, incl. Bacteriophage T4, Gp19, tail tube, and tryptophan-tRNA ligase activity
ANQ21514.1, ANQ21515.1, ANQ21516.1, ANQ21517.1, ANQ21518.1 -> Mixed, incl. tryptophan-tRNA ligase activity, and Chromosome condensation
BA893_07500, ANQ21522.1, ANQ21523.1, ANQ21524.1, ANQ21526.1 -> Bacteriophage T4, Gp19, tail tube, and LysM domain
